DTTP biosynthesis in Chitinophaga cymbidii

Class: Pyrimidine metabolism. Proteins placed by automatic annotation (unreviewed entries).

Member: thymidylate synthase (EC 2.1.1.45). Genes: thyA (CCY01nite_50800, A0A512RSZ2)
  dUMP + (6R)-5,10-methylene-5,6,7,8-tetrahydrofolate = 7,8-dihydrofolate + dTMP [RHEA:12104]
